MapMan bin: Lipid metabolism > lipid degradation > fatty acid degradation > glyoxylate cycle > isocitrate lyase
Species: Digitaria exilis
Database: MapMan bin assignment (PLAZA 5.0)
Identifier: 5.7.3.6.3
Parent bin: Lipid metabolism > lipid degradation > fatty acid degradation > glyoxylate cycle

Genes assigned to this bin (2):
- Dexi2B01G0027360
- Dexi2A01G0028540
